Lipoprotein biosynthesis (diacylglyceryl transfer) in Roseovarius gaetbuli

Class: Protein modification. Proteins placed by automatic annotation (unreviewed entries).

Member: phosphatidylglycerol--prolipoprotein diacylglyceryl transferase (EC 2.5.1.145). Genes: lgt (ROG8370_02207, A0A1X6ZER2)
  L-cysteinyl-[prolipoprotein] + a 1,2-diacyl-sn-glycero-3-phospho-(1'-sn-glycerol) = an S-1,2-diacyl-sn-glyceryl-L-cysteinyl-[prolipoprotein] + sn-glycerol 1-phosphate + H(+) [RHEA:56712]
